Two-component system - Eikenella corrodens
KEGG pathway ecor02020
Organism: Eikenella corrodens (Prokaryotes > Bacteria > Betaproteobacteria > Eikenella)
Derived from the reference map by orthology, which does not show that the pathway is active here.
Class: Environmental Information Processing > Signal transduction

Two-component signal transduction systems enable bacteria to sense, respond, and adapt to changes in their environment or in their intracellular state. Each two-component system consists of a sensor protein-histidine kinase (HK) and a response regulator (RR). In the prototypical two-component pathway, the sensor HK phosphorylates its own conserved His residue in response to a signal(s) in the environment. Subsequently, the phosphoryl group of HK is transferred onto a specific Asp residue on the RR. The activated RR can then effect changes in cellular physiology, often by regulating gene expression. Two-component pathways thus often enable cells to sense and respond to stimuli by inducing changes in transcription.

Interactions and regulation (reference wiring, genes placed by orthology):
Nitrate/Nitrite is linked to narX_2/narX_1 (relation type not given).
narX_2/narX_1 activates vraR_2/vraR_1 by phosphorylation.
vraR_2/vraR_1 induces expression of narG, narY, narJ and narV.
creC activates creB by phosphorylation.
SAMEA4412678_0417 [glnD] activates glnB.
Nitrogen is linked to walK (relation type not given).
walK activates glnG by phosphorylation.
kinA activates the complex of zraR + SAMEA4412678_0943 [rpoN] by phosphorylation.
The complex of zraR + SAMEA4412678_0943 [rpoN] induces expression of SAMEA4412678_0843 [pilA]/SAMEA4412678_0844 [pilA].

Genes:
mucD_2 (SAMEA4412678_1972): Probable periplasmic serine endoprotease DegP-like precursor [K04771; EC 3.4.21.107]
creC (SAMEA4412678_1066): Sensor protein CreC [K07641; EC 2.7.13.3]
creB (SAMEA4412678_1061): Transcriptional regulatory protein CreB [K07663]
SAMEA4412678_0480: Uncharacterised protein [K07794]
dnaA (SAMEA4412678_1087): Chromosomal replication initiator protein DnaA [K02313]
SAMEA4412678_1258: pyrophosphatase PpaX [K18346]
SAMEA4412678_0609: Uncharacterized protein conserved in bacteria [K18353]
dcuB (SAMEA4412678_1419): Anaerobic C4-dicarboxylate transporter DcuB [K07792]
maeA (SAMEA4412678_0880): Probable NAD-dependent malic enzyme 2 [K00027; EC 1.1.1.38]
narX_2 (SAMEA4412678_1554): Nitrate/nitrite sensor protein narX [K07673; EC 2.7.13.3]
narX_1 (SAMEA4412678_1469): Nitrate/nitrite sensor protein narX [K07673; EC 2.7.13.3]
vraR_2 (SAMEA4412678_1555): Response regulator protein vraR [K07684]
vraR_1 (SAMEA4412678_1468): Response regulator protein vraR [K07684]
narG (SAMEA4412678_1289): Respiratory nitrate reductase 1 alpha chain [K00370; EC 1.7.5.1, 1.7.99.-]
narY (SAMEA4412678_1291): Respiratory nitrate reductase 2 beta chain [K00371; EC 1.7.5.1, 1.7.99.-]
narV (SAMEA4412678_1293): Respiratory nitrate reductase 2 gamma chain [K00374; EC 1.7.5.1, 1.7.99.-]
narJ (SAMEA4412678_1292): Redox enzyme maturation protein NarJ [K00373]
SAMEA4412678_0417: PII uridylyl-transferase [K00990; EC 2.7.7.59]
glnB (SAMEA4412678_0165): Nitrogen regulatory protein P-II [K04751]
glnA (SAMEA4412678_1703): Glutamine synthetase [K01915; EC 6.3.1.2]
walK (SAMEA4412678_0298): Sensor protein kinase walK [K13598; EC 2.7.13.3]
glnG (SAMEA4412678_0299): Nitrogen regulation protein NR(I) [K13599]
kinA (SAMEA4412678_0376): Sporulation kinase A [K02668; EC 2.7.13.3]
zraR (SAMEA4412678_0377): Transcriptional regulatory protein ZraR [K02667]
SAMEA4412678_0943: RNA polymerase factor sigma-54 [K03092]
SAMEA4412678_0843: I pilin [K02650]
SAMEA4412678_0844: I pilin [K02650]
petA (SAMEA4412678_2044): Ubiquinol-cytochrome c reductase iron-sulfur subunit [K00411; EC 7.1.1.8]
petB (SAMEA4412678_2045): Cytochrome b [K00412]
petC (SAMEA4412678_2046): Cytochrome c1 precursor [K00413]
SAMEA4412678_2000: cbb3-type cytochrome c oxidase subunit I [K00404; EC 7.1.1.9]
SAMEA4412678_2001: cbb3-type cytochrome c oxidase subunit II [K00405]
SAMEA4412678_2002: Uncharacterised protein [K00407]
ccoP2 (SAMEA4412678_2003): Cytochrome c oxidase subunit III [K00406]
yfkJ (SAMEA4412678_1068): Low molecular weight protein-tyrosine-phosphatase yfkJ [K25307; EC 3.1.3.48]
